AMP biosynthesis via salvage pathway in Spirosoma pollinicola

Class: Purine metabolism. Proteins placed by automatic annotation (unreviewed entries).

Sub-pathway: AMP from ADP
Step 1 of 1: adenylate kinase (EC 2.7.4.3). Genes: adk (CWM47_11425, A0A2K8YXN1)
  AMP + ATP = 2 ADP [RHEA:12973]
